Galactose metabolism in Corynebacterium tuscaniense DNF00037
Subsystem of AGORA2 Corynebacterium tuscaniense DNF00037, a genome-scale metabolic model of Corynebacterium tuscaniense DNF00037, version 2.01. It holds 4 reactions and 5 genes.

1. Galactokinase, EC 2.7.1.6
   ATP + D-Galactose → ADP + D-galactopyranose 1-phosphate + H+  (cytosol)
   Genes: HMPREF2129_RS09470 or HMPREF2129_RS08730

2. Galactose-1-Phosphate Uridylyltransferase, EC 2.7.7.10, 2.7.7.64
   D-galactopyranose 1-phosphate + H+ + UTP ⇌ Diphosphate + UDP-D-galactose(2-)  (cytosol)
   Genes: HMPREF2129_RS08725

3. UDPglucose 4-Epimerase, EC 5.1.3.2
   UDPglucose ⇌ UDP-D-galactose(2-)  (cytosol)
   Genes: HMPREF2129_RS00125

4. UTP-Glucose-1-Phosphate Uridylyltransferase, EC 2.7.7.9
   D-Glucose 1-phosphate + H+ + UTP ⇌ Diphosphate + UDPglucose  (cytosol)
   Genes: HMPREF2129_RS05160